Taurine biosynthesis in Haplochromis burtoni

Class: Organosulfur biosynthesis. Proteins placed by automatic annotation (unreviewed entries).

Sub-pathway: hypotaurine from L-cysteine
Step 1 of 2: cysteine dioxygenase (EC 1.13.11.20). Genes: ENSHBUG00000002592.1 (A0A3Q2W9P3)
  L-cysteine + O2 = 3-sulfino-L-alanine + H(+) [RHEA:20441]
